Vancomycin resistance - Candidatus Erwinia haradaeae
KEGG pathway ehd01502
Organism: Candidatus Erwinia haradaeae (Prokaryotes > Bacteria > Enterobacteria > Erwinia)
Genes are placed on KEGG's reference pathway by orthology. The organism may not use every step.
Class: Human Diseases > Drug resistance: antimicrobial

Vancomycin (VCM) is a glycopeptide antibiotic agent that inhibits the synthesis of peptidolgycan in the production of bacterial cell walls. It is active in most Gram-positive bacteria and acts by binding to the D-Ala-D-Ala C-terminus of pentapeptide, thus blocking the addition of subunits to the peptidoglycan backbone. The resistance to VCM was first described among enterococci in the late 1980s in Europe. Subsequently, vancomycin-resistant enteococci (VRE) have been observed in many countries. The genes encoding resistance are carried on plasmids that can tranfer themselves from cell to cell and on tranponsons that can jump from plamids to the chromosome. Up to now, at least six resistance operon types are characterized, namely VanA, VanB, VanC, VanD, VanE and VanG. The VanA and VanB operons are detected on plasmids or in the chromosome, whereas the rest are found in the chromosome. In addition, Streptomyces, which is non-pathogenic, non-glycopeptide-producing actinomycete, also shows high-level resistance to VCM. In Streptomyces, novel genes (vanK and vanJ) are characterized with no counterparts found in the resistance clusters of pathogenic bacteria. The expression of vancomycin resistance pathway is induced by the VanS-VanR two component system, and D-Ala-D-Lac or D-Ala-D-Ser dipsipeptides are formed in place of D-Ala-D-Ala dipeptide. Thus, VCM cannot bind to pentadepsipeptide[D-Lac] or pentadepsipeptide[D-Ser]. The D-Ala-D-Lac variation shows high levels of resistance to VCM, especially in VanA type, wheras the D-Ala-D-Ser variation shows low levels of resistance. The modified pepidoglycan can interact with cross-linking enzymes (PBPs), thus cell wall is successfully formed.

[Genes]
- ddlB (ERCIPSTX3056_387): D-alanine--D-alanine ligase B [K01921; EC 6.3.2.4]
- dadX (ERCIPSTX3056_076): Alanine racemase, catabolic [K01775; EC 5.1.1.1]
- murF (ERCIPSTX3056_381): UDP-N-acetylmuramoyl-tripeptide--D-alanyl-D-alanine ligase [K01929; EC 6.3.2.10]
- mraY (ERCIPSTX3056_382): Phospho-N-acetylmuramoyl-pentapeptide-transferase [K01000; EC 2.7.8.13]
- murG (ERCIPSTX3056_385): UDP-N-acetylglucosamine--N-acetylmuramyl-(pentapeptide) pyrophosphoryl-undecaprenol N-acetylglucosamine transferase [K02563; EC 2.4.1.227]
